Organism: Paraburkholderia bannensis. Proteins placed by automatic annotation (unreviewed entries).

Sub-pathway: 3,4-dihydroxybenzoate from 3-dehydroquinate
Step 2 of 2: 3-dehydroshikimate dehydratase (EC 4.2.1.118). Genes: F4827_004735 (A0A7W9U2S8)
  3-dehydroshikimate = 3,4-dihydroxybenzoate + H2O [RHEA:24848]

Pathway: 3,4-dihydroxybenzoate biosynthesis (aromatic compound metabolism) in Paraburkholderia bannensis.
